A KEGG organism pathway
Organism: Glacieibacterium megasporae (Prokaryotes > Bacteria > Alphaproteobacteria > Glacieibacterium)
Genes are placed on KEGG's reference pathway by orthology. The organism may not use every step.

Genes:
* KTC28_17310: peptidylprolyl isomerase [K03767; EC 5.2.1.8]

This pathway is Viral life cycle - HIV-1 - Glacieibacterium megasporae.
KEGG pathway pmea03250
Class: Genetic Information Processing > Information processing in viruses
